# Wnt signaling pathway - Phasianus colchicus (Ring-necked pheasant)
KEGG pathway pcoc04310
Organism: Phasianus colchicus (Ring-necked pheasant) (Eukaryotes > Animals > Birds > Galliformes)
Projected from a reference pathway through KEGG orthologs, so not all of it need apply to this organism.
Class: Environmental Information Processing > Signal transduction

[Interactions and regulation (reference wiring, genes placed by orthology)]
* RSPO1 group (RSPO1, RSPO2, RSPO3, RSPO4) is linked to LGR4/LGR5/116238765 [LGR6] (relation type not given).
* RSPO1 group inhibits RNF43 and ZNRF3.
* ZNRF3 inhibits FZD2 group (FZD2, FZD3, FZD4, FZD5, FZD8, FZD6, FZD7, FZD1, FZD9, FZD10).
* FZD2 group acts indirectly on DVL3/DVL1.
* DVL3/DVL1 inhibits GSK3B.
* DVL3/DVL1 binds CSNK2A1/CSNK2A2.
* GSK3B binds 116227617 [FRAT2].
* GSK3B inhibits CTNNB1 by phosphorylation.
* 116227617 [FRAT2] binds DVL3/DVL1.
* CTNNB1 activates TCF7 group (TCF7, TCF7L1, TCF7L2, LEF1).
* TCF7 group induces expression of JUN, CCND1/CCND2/CCND3, PPARD and MMP7.
* RNF43 inhibits FZD2 group.
* PORCN activates WNT2B group (WNT2B, WNT2, WNT3, WNT3A, WNT4, WNT5B, WNT5A, WNT6, WNT7B, WNT7A, WNT8A, WNT8B, WNT9B, WNT9A, WNT10A, WNT11, WNT16, WNT1).
* WNT2B group activates FZD2 group and LRP6/LRP5.
* LRP6/LRP5 binds FZD2 group.
* CER1 inhibits WNT2B group.
* NOTUM inhibits WNT2B group.
* SERPINF1 inhibits LRP6/LRP5.
* SFRP1 group (SFRP1, SFRP2, FRZB, SFRP4, SFRP5, 116239163 [SFRP4]) inhibits WNT2B group and FZD2 group.
* CXXC4 inhibits DVL3/DVL1.
* PRKACB/116239748 [PKA] binds PSEN1.
* PRKACB/116239748 [PKA] inhibits GSK3B.
* PRKACB/116239748 [PKA] phosphorylates CTNNB1.
* PSEN1 activates CTNNB1.
* CSNK1A1 binds AXIN1/AXIN2 and CTNNB1.
* AXIN1/AXIN2 binds CSNK1E, DVL3/DVL1, GSK3B, APC2/APC and CTNNB1.
* APC2/APC binds CTNNB1 and DVL3/DVL1.
* LZTS2 inhibits CTNNB1.
* MAP3K7 phosphorylates NLK.
* NLK inhibits TCF7 group by phosphorylation.
* SIRT1 inhibits CTNNB1.
* RUVBL1 binds TCF7 group and CTNNB1.
* CREBBP/EP300 binds TCF7 group.
* WIF1 inhibits WNT2B group.
* DKK1/DKK2 inhibits LRP6/LRP5.
* SOST inhibits LRP6/LRP5.
* BAMBI activates LRP6/LRP5 and FZD2 group by binding.
* BAMBI activates DVL3/DVL1.
* APCDD1/APCDD1L inhibits WNT2B group and LRP6/LRP5.
* NKD1 activates DVL3/DVL1.
* NKD1 inhibits DVL3/DVL1.
* DVL3/DVL1 acts indirectly on RAC1/RAC2/RAC3.
* DVL3/DVL1 binds VANGL2/VANGL1 and PRICKLE1/PRICKLE2.
* PRICKLE1/PRICKLE2 binds VANGL2/VANGL1.
* RAC1/RAC2/RAC3 activates MAPK10/MAPK9/MAPK8.
* SENP2 inhibits DVL3/DVL1.
* APC2/APC binds SKP1.
* SKP1 binds TBL1X/TBL1XR1.
* TBL1X/TBL1XR1 binds APC2/APC.
* TBL1X/TBL1XR1 ubiquitinates CTNNB1.
* SIAH1 binds CACYBP and CTNNB1.
* CACYBP binds SKP1.
* BTRC/FBXW11 ubiquitinates CTNNB1.
* BTRC/FBXW11 binds SKP1.
* SKP1 binds CUL1.
* CUL1 binds RBX1.
* CTNNBIP1 inhibits CTNNB1.
* SOX17/116243111 [SOX17] inhibits TCF7 group.
* CTBP1/CTBP2/116232279 [CTBP] inhibits TCF7 group.
* TLE3 group (TLE3, TLE4, TLE1, TLE2, 116236155 [GRO]) inhibits TCF7 group.
* CTNND2 inhibits TCF7 group.
* RHOA acts indirectly on MAPK10/MAPK9/MAPK8.
* RHOA dissociates from DAAM2/DAAM1.
* RHOA activates ROCK2.
* DAAM2/DAAM1 binds DVL3/DVL1.
* WNT11 activates FZD2 group.
* FZD2 group binds GPC4, ROR1/ROR2 and RYK.
* INVS binds DVL3/DVL1.
* WNT5B/WNT5A activates FZD2 group.
* FZD2 group acts indirectly on PLCB1/PLCB4/PLCB2.
* PLCB1/PLCB4/PLCB2 is linked to CAMK2D group (CAMK2D, CAMK2B, CAMK2A, CAMK2G), PPP3CB group (PPP3CB, PPP3CC, PPP3CA, PPP3R1) and PRKCA/PRKCB via Calcium cation.
* PPP3CB group dephosphorylates NFATC1/NFATC2/NFATC3.

[Genes]
* PORCN (116241283): protein-serine O-palmitoleoyltransferase porcupine-like [K00181; EC 2.3.1.250]
* WNT1 (116239277): proto-oncogene Wnt-1 [K03209]
* WNT2B (116236884): protein Wnt-2b [K00182]
* WNT2 (116243951): protein Wnt-2 [K00182]
* WNT3 (116233785): proto-oncogene Wnt-3 [K00312]
* WNT3A (116238258): protein Wnt-3a [K00312]
* WNT4 (116238349): protein Wnt-4 [K00408]
* WNT5B (116226865): protein Wnt-5b [K00444]
* WNT5A (116238550): protein Wnt-5a isoform X1 [K00444]
* WNT6 (116227318): protein Wnt-6 isoform X1 [K00445]
* WNT7B (116231400): protein Wnt-7b isoform X1 [K00572]
* WNT7A (116238773): protein Wnt-7a [K00572]
* WNT8A (116232189): protein Wnt-8a [K00714]
* WNT8B (116234488): LOW QUALITY PROTEIN: protein Wnt-8b [K00714]
* WNT9B (116233786): protein Wnt-9b [K01064]
* WNT9A (116238264): protein Wnt-9a [K01064]
* WNT10A (116227317): protein Wnt-10a [K01357]
* WNT11 (116233882): protein Wnt-11 [K01384]
* WNT16 (116243794): protein Wnt-16 [K01558]
* CER1 (116239766): cerberus [K01645]
* NOTUM (116232574): palmitoleoyl-protein carboxylesterase NOTUM [K19882; EC 3.1.1.98]
* WIF1 (116226612): wnt inhibitory factor 1 [K01691]
* SOST (116233547): sclerostin [K16834]
* DKK1 (116234799): dickkopf-related protein 1 [K02165]
* DKK2 (116238046): dickkopf-related protein 2 [K02165]
* SERPINF1 (116228085): pigment epithelium-derived factor [K19614]
* SFRP1 (116234520): secreted frizzled-related protein 1 [K02166]
* SFRP2 (116243158): secreted frizzled-related protein 2 [K02176]
* FRZB (116235926): secreted frizzled-related protein 3 [K25481]
* SFRP4 (116227240): secreted frizzled-related protein 4 [K02185]
* 116239163: LOW QUALITY PROTEIN: secreted frizzled-related sequence protein 4-like [K02185]
* SFRP5 (116231704): secreted frizzled-related protein 5 [K02222]
* RSPO1 (116230027): R-spondin-1 [K19471]
* RSPO2 (116227543): R-spondin-2 [K23097]
* RSPO3 (116240741): R-spondin-3 [K23098]
* RSPO4 (116226259): R-spondin-4 isoform X1 [K23099]
* LGR4 (116237967): leucine-rich repeat-containing G-protein coupled receptor 4 isoform X1 [K04309]
* LGR5 (116226754): leucine-rich repeat-containing G-protein coupled receptor 5 isoform X1 [K04308]
* 116238765: leucine-rich repeat-containing G-protein coupled receptor 6-like [K08399]
* RNF43 (116227872): E3 ubiquitin-protein ligase RNF43 [K15694; EC 2.3.2.27]
* ZNRF3 (116228507): E3 ubiquitin-protein ligase ZNRF3 isoform X1 [K16273; EC 2.3.2.27]
* FZD7 (116233988): frizzled-7 [K02432]
* FZD1 (116243240): frizzled-1 [K02432]
* FZD2 (116233849): frizzled-2 [K02235]
* FZD3 (116235609): frizzled-3 [K02329]
* FZD4 (116241923): frizzled-4 [K02354]
* FZD5 (116233997): frizzled-5 [K02375]
* FZD8 (116244417): frizzled-8 [K02375]
* FZD6 (116227665): frizzled-6 [K02376]
* FZD9 (116227850): frizzled-9 [K02842]
* FZD10 (116228666): frizzled-10 [K02842]
* LRP6 (116235191): low-density lipoprotein receptor-related protein 6 [K03068]
* LRP5 (116238995): low-density lipoprotein receptor-related protein 5 isoform X1 [K03068]
* BAMBI (116244404): BMP and activin membrane-bound inhibitor homolog [K10162]
* APCDD1 (116226207): protein APCDD1 [K25812]
* APCDD1L (116227934): protein APCDD1-like [K25812]
* CSNK1E (116233342): casein kinase I [K08960; EC 2.7.11.1]
* CCDC88C (116228909): protein Daple isoform X1 [K25811]
* DVL3 (116235391): segment polarity protein dishevelled homolog DVL-3 isoform X1 [K02353]
* DVL1 (116242705): segment polarity protein dishevelled homolog DVL-1 isoform X1 [K02353]
* 116227617: GSK-3-binding protein FRAT2-like [K03096]
* CSNK2A1 (116226223): casein kinase II subunit alpha [K03097; EC 2.7.11.1]
* CSNK2A2 (116243943): casein kinase II subunit alpha' isoform X1 [K03097; EC 2.7.11.1]
* NKD1 (116243871): protein naked cuticle homolog 1-like [K03213]
* CXXC4 (116238108): CXXC-type zinc finger protein 4 [K03344]
* SENP2 (116231010): sentrin-specific protease 2 isoform X1 [K03345; EC 3.4.22.68]
* GSK3B (116242399): glycogen synthase kinase-3 beta [K03083; EC 2.7.11.26]
* CTNNB1 (116227206): catenin beta-1 [K02105]
* AXIN1 (116230227): axin-1 [K02157]
* AXIN2 (116232468): axin-2 isoform X1 [K04385]
* APC2 (116235793): adenomatous polyposis coli protein 2 [K02085]
* APC (116239722): adenomatous polyposis coli protein isoform X1 [K02085]
* CSNK1A1 (116232020): casein kinase I isoform X1 [K08957; EC 2.7.11.1]
* TCF7 (116232216): transcription factor 7 isoform X1 [K02620]
* TCF7L1 (116231327): transcription factor 7-like 1 isoform X1 [K04490]
* TCF7L2 (116231615): transcription factor 7-like 2 isoform X1 [K04491]
* LEF1 (116238078): lymphoid enhancer-binding factor 1 isoform X1 [K04492]
* LZTS2 (116231689): leucine zipper putative tumor suppressor 2 [K26471]
* CTNNBIP1 (116242679): beta-catenin-interacting protein 1 isoform X1 [K04493]
* CBY1 (116233352): protein chibby homolog 1 [K23402]
* MCC (116239718): colorectal mutant cancer protein [K26734]
* SIRT1 (116234997): NAD-dependent protein deacetylase sirtuin-1 isoform X1 [K11411; EC 2.3.1.286]
* SOX17 (116242165): transcription factor SOX-17 [K04495]
* 116243111: transcription factor SOX-17-like [K04495]
* CTBP1 (116225725): C-terminal-binding protein 1 isoform X1 [K04496; EC 1.1.1.428]
* CTBP2 (116231539): C-terminal-binding protein 2 [K04496; EC 1.1.1.428]
* 116232279: C-terminal-binding protein 2 [K04496; EC 1.1.1.428]
* TLE3 (116225495): transducin-like enhancer protein 3 isoform X1 [K04497]
* TLE4 (116234660): transducin-like enhancer protein 4 isoform X1 [K04497]
* TLE1 (116234663): transducin-like enhancer protein 1 isoform X1 [K04497]
* TLE2 (116236153): transducin-like enhancer protein 2 isoform X1 [K04497]
* 116236155: transducin-like enhancer protein 1 isoform X1 [K04497]
* CTNND2 (116226508): catenin delta-2 [K23491]
* CREBBP (116230248): CREB-binding protein isoform X1 [K04498; EC 2.3.1.48]
* EP300 (116233384): histone acetyltransferase p300 [K04498; EC 2.3.1.48]
* RUVBL1 (116238212): ruvB-like 1 [K04499; EC 5.6.2.4]
* SMAD3 (116225477): mothers against decapentaplegic homolog 3 [K23605]
* MAP3K7 (116240737): mitogen-activated protein kinase kinase kinase 7 isoform X1 [K04427; EC 2.7.11.25]
* NLK (116227906): serine/threonine-protein kinase NLK isoform X1 [K04468; EC 2.7.11.24]
* JUN (116235320): transcription factor AP-1 [K04448]
* CCND1 (116229085): G1/S-specific cyclin-D1 [K04503]
* CCND2 (116237231): G1/S-specific cyclin-D2 isoform X1 [K10151]
* CCND3 (116236965): G1/S-specific cyclin-D3 isoform X1 [K10152]
* CCN4 (116227760): WNT1-inducible-signaling pathway protein 1 [K22471]
* PPARD (116236906): peroxisome proliferator-activated receptor delta isoform X1 [K04504]
* MMP7 (116230602): matrilysin [K01397; EC 3.4.24.23]
* PSEN1 (116229246): presenilin-1 isoform X1 [K04505; EC 3.4.23.-]
* PRKACB (116233372): cAMP-dependent protein kinase catalytic subunit beta [K04345; EC 2.7.11.11]
* 116239748: LOW QUALITY PROTEIN: cAMP-dependent protein kinase catalytic subunit beta-like [K04345; EC 2.7.11.11]
* SIAH1 (116243608): E3 ubiquitin-protein ligase SIAH1 [K04506; EC 2.3.2.27]
* CACYBP (116230418): calcyclin-binding protein [K04507]
* SKP1 (116232219): S-phase kinase-associated protein 1 [K03094]
* TBL1X (116230763): F-box-like/WD repeat-containing protein TBL1X [K04508]
* TBL1XR1 (116243428): F-box-like/WD repeat-containing protein TBL1XR1 isoform X1 [K04508]
* BTRC (116231690): F-box/WD repeat-containing protein 1A isoform X1 [K03362]
* FBXW11 (116231968): F-box/WD repeat-containing protein 11 isoform X1 [K03362]
* CUL1 (116228278): cullin-1 isoform X1 [K03347]
* RBX1 (116233383): E3 ubiquitin-protein ligase RBX1 [K03868; EC 2.3.2.32]
* GPC4 (116229628): glypican-4 [K08110]
* ROR1 (116235562): inactive tyrosine-protein kinase transmembrane receptor ROR1 isoform X1 [K05122; EC 2.7.10.1]
* ROR2 (116240169): tyrosine-protein kinase transmembrane receptor ROR2 [K05123; EC 2.7.10.1]
* RYK (116231007): tyrosine-protein kinase RYK isoform X1 [K05128; EC 2.7.10.1]
* VANGL2 (116237245): vang-like protein 2 [K04510]
* VANGL1 (116242448): vang-like protein 1 [K04510]
* PRICKLE1 (116226646): prickle-like protein 1 [K04511]
* PRICKLE2 (116237215): prickle-like protein 2 [K04511]
* INVS (116226270): inversin isoform X1 [K19626]
* DAAM2 (116229622): disheveled-associated activator of morphogenesis 2 isoform X1 [K04512]
* DAAM1 (116236623): disheveled-associated activator of morphogenesis 1 [K04512]
* RHOA (116240932): transforming protein RhoA isoform X1 [K04513]
* ROCK2 (116240378): rho-associated protein kinase 2 isoform X1 [K17388; EC 2.7.11.39]
* RAC1 (116237664): ras-related C3 botulinum toxin substrate 1 [K04392]
* RAC2 (116233311): ras-related C3 botulinum toxin substrate 2 isoform X1 [K07860]
* RAC3 (116232576): ras-related C3 botulinum toxin substrate 3 isoform X1 [K07861]
* MAPK10 (116231100): mitogen-activated protein kinase 10 isoform X1 [K04440; EC 2.7.11.24]
* MAPK9 (116232182): mitogen-activated protein kinase 9 isoform X1 [K04440; EC 2.7.11.24]
* MAPK8 (116238149): mitogen-activated protein kinase 8 isoform X1 [K04440; EC 2.7.11.24]
* PLCB1 (116231881): 1-phosphatidylinositol 4,5-bisphosphate phosphodiesterase beta-1 [K05858; EC 3.1.4.11]
* PLCB4 (116231958): 1-phosphatidylinositol 4,5-bisphosphate phosphodiesterase beta-4 [K05858; EC 3.1.4.11]
* PLCB2 (116237964): 1-phosphatidylinositol 4,5-bisphosphate phosphodiesterase beta-2 [K05858; EC 3.1.4.11]
* CAMK2D (116231255): calcium/calmodulin-dependent protein kinase type II subunit delta isoform X1 [K04515; EC 2.7.11.17]
* CAMK2B (116231328): calcium/calmodulin-dependent protein kinase type II subunit beta isoform X1 [K04515; EC 2.7.11.17]
* CAMK2A (116232152): calcium/calmodulin-dependent protein kinase type II subunit alpha isoform X1 [K04515; EC 2.7.11.17]
* CAMK2G (116235083): calcium/calmodulin-dependent protein kinase type II subunit gamma isoform X1 [K04515; EC 2.7.11.17]
* PPP3CB (116235095): serine/threonine-protein phosphatase 2B catalytic subunit beta isoform isoform X1 [K04348; EC 3.1.3.16]
* PPP3CC (116238368): serine/threonine-protein phosphatase 2B catalytic subunit gamma isoform isoform X1 [K04348; EC 3.1.3.16]
* PPP3CA (116238917): serine/threonine-protein phosphatase 2B catalytic subunit alpha isoform [K04348; EC 3.1.3.16]
* PPP3R1 (116235273): calcineurin subunit B type 1 [K06268]
* PRKCA (116232465): protein kinase C alpha type [K02677; EC 2.7.11.13]
* PRKCB (116237359): protein kinase C beta type isoform X1 [K19662; EC 2.7.11.13]
* NFATC1 (116239690): nuclear factor of activated T-cells, cytoplasmic 1 isoform X1 [K04446]
* NFATC2 (116244382): nuclear factor of activated T-cells, cytoplasmic 2 isoform X1 [K17332]
* NFATC3 (116243737): nuclear factor of activated T-cells, cytoplasmic 3 isoform X1 [K17333]
